A KEGG organism pathway
Organism: Arvicanthis niloticus (African grass rat) (Eukaryotes > Animals > Mammals > Rodents)
Projected from a reference pathway through KEGG orthologs, so not all of it need apply to this organism.

Interactions and regulation (reference wiring, genes placed by orthology):
- Agt/117701700 [AGT] activates Agtr1/117713323 [AGTR1].
- Agtr1/117713323 [AGTR1] indirectly activates Tgfb2/Tgfb3 and Tgfb1.
- Tgfb1 activates Tgfbr2.
- Tgfb2/Tgfb3 activates Tgfbr2.
- Tgfbr1 phosphorylates Smad2/Smad3.
- Smad2/Smad3 activates Smad4.
- Calcium cation activates Prkca group (Prkca, Prkcb, Prkcd, Prkce, Prkcz).
- Prkca group indirectly activates Mapk3/Mapk1, Mapk12 group (Mapk12, Mapk11, Mapk14, Mapk13) and Mapk8/Mapk9 by phosphorylation.
- Prkca group indirectly activates Nox1/Cybb/Nox4.
- Mapk12 group indirectly activates Jun and Rela/Nfkb1.
- Mapk12 group indirectly activates Smad2/Smad3 by phosphorylation.
- Jun induces expression of Tgfb1, Ager, Vegfa group (Vegfa, Vegfb, Vegfd, Vegfc), 117709856 [CCL2]/117711484 [CCL2], Serpine1, Sele/117716615 [SELE], Vcam1, Icam1, Mmp2/117701832 [MMP2], Il1a/Il1b, Il6, Tnf, F3, Edn1 and Thbd.
- Rela/Nfkb1 induces expression of Ager, Vegfa group, 117709856 [CCL2]/117711484 [CCL2], Serpine1, Sele/117716615 [SELE], Vcam1, Icam1, Mmp2/117701832 [MMP2], Il1a/Il1b, Il6, Tnf, F3, Edn1 and Thbd.
- Mapk3/Mapk1 indirectly activates Jun and Rela/Nfkb1.
- Mapk3/Mapk1 indirectly activates Smad2/Smad3 by phosphorylation.
- Mapk8/Mapk9 indirectly activates Jun and Rela/Nfkb1.
- [Protein]-N(epsilon)-(carboxymethyl)lysine/[Protein]-N(epsilon)-(carboxyethyl)lysine/[Protein]-pyrraline activates Ager.
- Ager activates Nox1/Cybb/Nox4 and Diaph1.
- Ager indirectly activates Plcd1 group (Plcd1, Plcd4, Plcd3, Plcb4, Plcb1, Plcb2, Plcb3, Plcg1, Plcg2, Plce1) and Pik3cb group (Pik3cb, Pik3ca, Pik3cd, Pik3r3, Pik3r2, Pik3r1).
- Ager activates Jak2 by phosphorylation.
- Plcd1 group activates Diacylglycerol and D-myo-Inositol 1,4,5-trisphosphate.
- Diacylglycerol activates Prkca group.
- Diaph1 indirectly activates Rac1/Cdc42.
- Rac1/Cdc42 indirectly activates Mapk8/Mapk9 and Mapk12 group.
- Pik3cb group indirectly activates Akt1/Akt2/Akt3 and Casp3.
- Akt1/Akt2/Akt3 indirectly activates Rela/Nfkb1.
- Jak2 activates Stat3, Stat1/Stat3 and 117710476 [STAT5A]/117710053 [STAT5B] by phosphorylation.
- Stat3 induces expression of Pim1 and Nfatc1.
- Pim1 indirectly activates Nfatc1.
- 117710476 [STAT5A]/117710053 [STAT5B] induces expression of Ccnd1.
- Stat1/Stat3 induces expression of Col1a1/Col1a2.
- Hras/Kras/Nras indirectly activates Mapk3/Mapk1 and Mapk12 group.
- N-Acylsphingosine indirectly activates Mapk8/Mapk9 and Mapk12 group.
- Mapk12 group indirectly activates Foxo1 and Bax.
- Mapk12 group indirectly inhibits Bcl2.
- Bax indirectly activates Casp3.
- Bcl2 indirectly activates Casp3.
- Mapk8/Mapk9 indirectly activates Foxo1 and Bax.
- Mapk8/Mapk9 indirectly inhibits Bcl2.
- Nos3 indirectly activates Mapk12 group and Mapk8/Mapk9.
- Ager indirectly activates Prkcb.
- Prkcb indirectly activates Mapk8/Mapk9.
- Mapk8/Mapk9 indirectly activates Egr1.

Genes:
- Pik3cb (117693421): phosphatidylinositol 4,5-bisphosphate 3-kinase catalytic subunit beta isoform [K00922; EC 2.7.1.153]
- Pik3ca (117706649): phosphatidylinositol 4,5-bisphosphate 3-kinase catalytic subunit alpha isoform [K00922; EC 2.7.1.153]
- Pik3cd (117708986): phosphatidylinositol 4,5-bisphosphate 3-kinase catalytic subunit delta isoform isoform X1 [K00922; EC 2.7.1.153]
- Plcg1 (117703352): 1-phosphatidylinositol 4,5-bisphosphate phosphodiesterase gamma-1 [K01116; EC 3.1.4.11]
- 117701832: 72 kDa type IV collagenase [K01398; EC 3.4.24.24]
- Mmp2 (117723004): 72 kDa type IV collagenase [K01398; EC 3.4.24.24]
- Cdk4 (117696408): cyclin-dependent kinase 4 isoform X1 [K02089; EC 2.7.11.22]
- Cdk4 (143436284): cyclin-dependent kinase 4 isoform X1 [K02089; EC 2.7.11.22]
- Bax (117722249): apoptosis regulator BAX isoform X1 [K02159]
- Bcl2 (117716348): apoptosis regulator Bcl-2 isoform X1 [K02161]
- Casp3 (117721984): caspase-3 [K02187; EC 3.4.22.56]
- Nfkb1 (117707042): nuclear factor NF-kappa-B p105 subunit isoform X1 [K02580]
- Pik3r3 (117708961): phosphatidylinositol 3-kinase regulatory subunit gamma isoform X1 [K02649]
- Pik3r2 (117721973): phosphatidylinositol 3-kinase regulatory subunit beta isoform X1 [K02649]
- Pik3r1 (117723761): phosphatidylinositol 3-kinase regulatory subunit alpha isoform X2 [K02649]
- Prkca (117709948): protein kinase C alpha type isoform X1 [K02677; EC 2.7.11.13]
- Hras (117706664): GTPase HRas isoform X1 [K02833]
- Tnf (117724681): tumor necrosis factor isoform X1 [K03156]
- F3 (117707200): tissue factor [K03901]
- Thbd (117703873): thrombomodulin [K03907]
- Serpine1 (117698004): plasminogen activator inhibitor 1 [K03982]
- Agtr1 (117707297): type-1 angiotensin II receptor [K04166]
- 117713323: type-1 angiotensin II receptor A [K04166]
- Mapk3 (117693439): mitogen-activated protein kinase 3 [K04371; EC 2.7.11.24]
- Mapk1 (117717711): mitogen-activated protein kinase 1 [K04371; EC 2.7.11.24]
- Il1a (117704255): interleukin-1 alpha [K04383]
- Tgfbr2 (117693333): TGF-beta receptor type-2 isoform X1 [K04388; EC 2.7.11.30]
- Rac1 (117697870): ras-related C3 botulinum toxin substrate 1 isoform X1 [K04392]
- Rac1 (143438080): ras-related C3 botulinum toxin substrate 1 isoform X1 [K04392]
- Cdc42 (117708461): cell division control protein 42 homolog isoform X1 [K04393]
- Mapk8 (117705037): mitogen-activated protein kinase 8 isoform X1 [K04440; EC 2.7.11.24]
- Mapk9 (117709966): mitogen-activated protein kinase 9 isoform X1 [K04440; EC 2.7.11.24]
- Mapk12 (117718601): mitogen-activated protein kinase 12 isoform X1 [K04441; EC 2.7.11.24]
- Mapk11 (117718602): mitogen-activated protein kinase 11 [K04441; EC 2.7.11.24]
- Mapk14 (117724304): mitogen-activated protein kinase 14 isoform X1 [K04441; EC 2.7.11.24]
- Mapk13 (117724423): mitogen-activated protein kinase 13 [K04441; EC 2.7.11.24]
- Nfatc1 (117719854): nuclear factor of activated T-cells, cytoplasmic 1 isoform X1 [K04446]
- Jak2 (117713084): tyrosine-protein kinase JAK2 [K04447; EC 2.7.10.2]
- Jun (117709069): transcription factor AP-1 [K04448]
- Akt1 (117697536): RAC-alpha serine/threonine-protein kinase isoform X1 [K04456; EC 2.7.11.1]
- Akt2 (117706636): RAC-beta serine/threonine-protein kinase isoform X1 [K04456; EC 2.7.11.1]
- Akt3 (117721481): RAC-gamma serine/threonine-protein kinase isoform X1 [K04456; EC 2.7.11.1]
- Akt1 (143436721): RAC-alpha serine/threonine-protein kinase [K04456; EC 2.7.11.1]
- Smad2 (117719725): mothers against decapentaplegic homolog 2 isoform X1 [K04500]
- Smad4 (117719590): mothers against decapentaplegic homolog 4 [K04501]
- Ccnd1 (117711496): G1/S-specific cyclin-D1 isoform X1 [K04503]
- Il1b (117704054): interleukin-1 beta isoform X1 [K04519]
- Tgfbr1 (117708549): TGF-beta receptor type-1 isoform X1 [K04674; EC 2.7.11.30]
- Stat3 (117710477): signal transducer and activator of transcription 3 isoform X1 [K04692]
- Pim1 (117724854): serine/threonine-protein kinase pim-1 [K04702; EC 2.7.11.1]
- Rela (117722582): transcription factor p65 [K04735]
- Il6 (117720807): interleukin-6 [K05405]
- Vegfa (117722213): vascular endothelial growth factor A isoform X1 [K05448]
- Vegfd (117695345): vascular endothelial growth factor D isoform X1 [K05449]
- Vegfc (117721236): vascular endothelial growth factor C [K05449]
- Fn1 (117705295): fibronectin isoform X1 [K05717]
- Diaph1 (117719789): protein diaphanous homolog 1 [K05740]
- Plcd1 (117693356): 1-phosphatidylinositol 4,5-bisphosphate phosphodiesterase delta-1 isoform X2 [K05857; EC 3.1.4.11]
- Plcd4 (117705062): 1-phosphatidylinositol 4,5-bisphosphate phosphodiesterase delta-4 isoform X3 [K05857; EC 3.1.4.11]
- Plcd3 (117710098): 1-phosphatidylinositol 4,5-bisphosphate phosphodiesterase delta-3 isoform X2 [K05857; EC 3.1.4.11]
- Plcb4 (117703017): 1-phosphatidylinositol 4,5-bisphosphate phosphodiesterase beta-4 isoform X8 [K05858; EC 3.1.4.11]
- Plcb1 (117703351): LOW QUALITY PROTEIN: 1-phosphatidylinositol 4,5-bisphosphate phosphodiesterase beta-1 [K05858; EC 3.1.4.11]
- Plcb2 (117703529): 1-phosphatidylinositol 4,5-bisphosphate phosphodiesterase beta-2 isoform X2 [K05858; EC 3.1.4.11]
- Plcb3 (117712005): 1-phosphatidylinositol 4,5-bisphosphate phosphodiesterase beta-3 isoform X1 [K05858; EC 3.1.4.11]
- Plcg2 (117723064): 1-phosphatidylinositol 4,5-bisphosphate phosphodiesterase gamma-2 [K05859; EC 3.1.4.11]
- Plce1 (117704993): 1-phosphatidylinositol 4,5-bisphosphate phosphodiesterase epsilon-1 isoform X3 [K05860; EC 3.1.4.11]
- Prkcd (117705965): protein kinase C delta type isoform X1 [K06068; EC 2.7.11.13]
- Col1a1 (117711501): collagen alpha-1(I) chain [K06236]
- Col1a2 (117720776): collagen alpha-2(I) chain [K06236]
- Col4a5 (117694087): LOW QUALITY PROTEIN: collagen alpha-5(IV) chain [K06237]
- Col4a6 (117694384): collagen alpha-6(IV) chain [K06237]
- Col4a1 (117721417): collagen alpha-1(IV) chain [K06237]
- Col4a2 (117721418): collagen alpha-2(IV) chain [K06237]
- Col4a3 (117722158): collagen alpha-3(IV) chain [K06237]
- Col4a4 (117722162): collagen alpha-4(IV) chain [K06237]
- Icam1 (117714210): intercellular adhesion molecule 1 [K06490]
- Sele (117716481): E-selectin [K06494]
- 117716615: E-selectin-like [K06494]
- Vcam1 (117707792): vascular cell adhesion protein 1 [K06527]
- Cdkn1b (117715314): cyclin-dependent kinase inhibitor 1B [K06624]
- Foxo1 (117706979): forkhead box protein O1 [K07201]
- Kras (117714902): GTPase KRas isoform X1 [K07827]
- Nras (117706966): GTPase NRas [K07828]
- Nox1 (117694331): NADPH oxidase 1 isoform X1 [K08008]
- Egr1 (117720027): early growth response protein 1 [K09203]
- 117701700: angiotensinogen [K09821]
- Agt (117722914): angiotensinogen [K09821]
- Stat1 (117705244): signal transducer and activator of transcription 1-alpha/beta [K11220]
- 117710476: signal transducer and activator of transcription 5A [K11223]
- 117710053: signal transducer and activator of transcription 5B [K11224]
- Nos3 (117720753): nitric oxide synthase, endothelial [K13242; EC 1.14.13.39]
- Tgfb1 (117713589): transforming growth factor beta-1 proprotein [K13375]
- Tgfb2 (117716112): transforming growth factor beta-2 proprotein isoform X1 [K13376]
- Tgfb3 (117697375): transforming growth factor beta-3 proprotein [K13377]
- Tgfb3 (143436945): transforming growth factor beta-3 [K13377]
- 117709856: C-C motif chemokine 2 [K14624]
- 117711484: C-C motif chemokine 12-like [K14624]
- Edn1 (117713961): endothelin-1 [K16366]
- Vegfb (117716334): vascular endothelial growth factor B isoform X1 [K16858]
- Prkce (117717018): protein kinase C epsilon type [K18050; EC 2.7.11.13]
- Prkcz (117708435): protein kinase C zeta type isoform X1 [K18952; EC 2.7.11.13]
- Prkcb (117717067): protein kinase C beta type isoform X1 [K19662; EC 2.7.11.13]
- Col3a1 (117705052): collagen alpha-1(III) chain [K19720]
- Ager (117724835): advanced glycosylation end product-specific receptor isoform X1 [K19722]
- Cybb (117694361): cytochrome b-245 heavy chain [K21421; EC 1.-.-.-]
- Nox4 (117720990): NADPH oxidase 4 isoform X1 [K21423; EC 1.6.3.-]
- Smad3 (117699022): mothers against decapentaplegic homolog 3 isoform X1 [K23605]
- Smad3 (143439397): mothers against decapentaplegic homolog 3 [K23605]

This pathway is AGE-RAGE signaling pathway in diabetic complications - Arvicanthis niloticus (African grass rat).
KEGG pathway anu04933
Class: Human Diseases > Endocrine and metabolic disease
